EMBL GEMs Phormidium tenue NIES 30: Terpenoid backbone biosynthesis
Organism: Phormidium tenue NIES 30
3 reactions and 2 genes.
The model file names no subsystems; reactions are grouped by the subsystem or pathway that their identifiers have in BiGG, VMH, KEGG or MetaCyc, so a group may be only a fragment of its pathway.

- 2-C-methyl-D-erythritol 2,4-cyclodiphosphate + NADPH => 1-hydroxy-2-methyl-2-(E)-butenyl 4-diphosphate + H2O + NADP+ in the cytosol. 2C-methyl-D-erythritol 2,4 cyclodiphosphate dehydratase, encoded by WP_073608520.1.
- H+ + 1-hydroxy-2-methyl-2-(E)-butenyl 4-diphosphate + NADPH => Dimethylallyl diphosphate + H2O + NADP+ in the cytosol. 1-hydroxy-2-methyl-2-(E)-butenyl 4-diphosphate reductase (dmpp) (EC 1.17.1.2), encoded by WP_073610023.1.
- H+ + 1-hydroxy-2-methyl-2-(E)-butenyl 4-diphosphate + NADPH => H2O + Isopentenyl diphosphate + NADP+ in the cytosol. 1-hydroxy-2-methyl-2-(E)-butenyl 4-diphosphate reductase (ipdp) (EC 1.17.1.2), encoded by WP_073610023.1.

Genes: WP_073610023.1, WP_073608520.1